A KEGG organism pathway
Organism: Qipengyuania rhodophyticola (Prokaryotes > Bacteria > Alphaproteobacteria > Qipengyuania)
Genes are placed on KEGG's reference pathway by orthology. The organism may not use every step.
Only part of this genome's gene assignments is listed here.

Genes:
dnaN (ACFCXQ_11665): DNA polymerase III subunit beta [K02338; EC 2.7.7.7]
recA (ACFCXQ_12060): recombination protein RecA [K03553]
recG (ACFCXQ_09675): ATP-dependent DNA helicase RecG [K03655; EC 5.6.2.4]

Name of this pathway: Homologous recombination - Qipengyuania rhodophyticola
KEGG pathway qip03440
Class: Genetic Information Processing > Replication and repair

Homologous recombination (HR) is essential for the accurate repair of DNA double-strand breaks (DSBs), potentially lethal lesions. HR takes place in the late S-G2 phase of the cell cycle and involves the generation of a single-stranded region of DNA, followed by strand invasion, formation of a Holliday junction, DNA synthesis using the intact strand as a template, branch migration and resolution. It is investigated that RecA/Rad51 family proteins play a central role. The breast cancer susceptibility protein Brca2 and the RecQ helicase BLM (Bloom syndrome mutated) are tumor suppressors that maintain genome integrity, at least in part, through HR.
